Organism: Parathermosynechococcus lividus PCC 6715. Proteins placed by automatic annotation (unreviewed entries).

Sub-pathway: agmatine from L-arginine
Step 1 of 1: arginine decarboxylase (EC 4.1.1.19). Genes: speA (BRW62_09025, A0A2D2Q565)
  L-arginine + H(+) = agmatine + CO2 [RHEA:17641]

Pathway: agmatine biosynthesis (amine and polyamine biosynthesis) in Parathermosynechococcus lividus PCC 6715.
